Organism: Morococcus cerebrosus CIP 81.93, genome GCF_022749515.1 (Betaproteobacteria); 8 of 12 orthologous groups of one pathway present.

- MetL1, Aspartate kinase (COG0527; EC 2.7.2.4): MON37_RS03530 (WP_039410099.1, 405 aa)
  L-aspartate + ATP = 4-phospho-L-aspartate + ADP
- Asd, Aspartate-semialdehyde dehydrogenase (COG0136; EC 1.2.1.11): MON37_RS09715 (WP_039409676.1, 371 aa)
  L-aspartate 4-semialdehyde + phosphate + NADP(+) = 4-phospho-L-aspartate + NADPH + H(+)
- DapA, 4-hydroxy-tetrahydrodipicolinate synthase (COG0329; EC 4.3.3.7): MON37_RS03205 (WP_039410710.1, 293 aa)
  L-aspartate 4-semialdehyde + pyruvate = (2S,4S)-4-hydroxy-2,3,4,5-tetrahydrodipicolinate + H2O + H(+)
- DapB, 4-hydroxy-tetrahydrodipicolinate reductase (COG0289; EC 1.17.1.8): MON37_RS10865 (WP_039406016.1, 269 aa)
  (1) (S)-2,3,4,5-tetrahydrodipicolinate + NAD(+) + H2O = (2S,4S)-4-hydroxy-2,3,4,5-tetrahydrodipicolinate + NADH + H(+). (2) (S)-2,3,4,5-tetrahydrodipicolinate + NADP(+) + H2O = (2S,4S)-4-hydroxy-2,3,4,5-tetrahydrodipicolinate + NADPH + H(+)
- DapD, Tetrahydrodipicolinate N-succinyltransferase (COG2171; EC 2.3.1.117): MON37_RS09935 (WP_036491649.1, 273 aa)
  (S)-2,3,4,5-tetrahydrodipicolinate + succinyl-CoA + H2O = (S)-2-succinylamino-6-oxoheptanedioate + CoA
- DapF, Diaminopimelate epimerase (COG0253; EC 5.1.1.7): MON37_RS07240 (WP_003755574.1, 283 aa)
  (2S,6S)-2,6-diaminopimelate = meso-2,6-diaminopimelate
- LysA, Diaminopimelate decarboxylase (COG0019; EC 4.1.1.20): MON37_RS02775 (WP_039405228.1, 406 aa)
  meso-2,6-diaminopimelate + H(+) = L-lysine + CO2
- LysX, LysW-2-aminoadipate ligase (COG0189; EC 6.3.2.43): MON37_RS00720 (WP_039408566.1, 276 aa), MON37_RS03165 (WP_039409271.1, 318 aa)
  [amino-group carrier protein]-C-terminal-L-glutamate + L-2-aminoadipate + ATP = [amino-group carrier protein]-C-terminal-N-(1,4-dicarboxybutan-1-yl)-L-glutamine + ADP + phosphate + H(+)
Not found in this genome: AbgB (COG1473), ARO8 (COG1167), Lys2b (COG3320), Saccharopine reductase (COG1748)

Pathway or system: Lysine biosynthesis.
